UMP biosynthesis via de novo pathway in Tindallia magadiensis

Class: Pyrimidine metabolism. Proteins placed by automatic annotation (unreviewed entries).

Sub-pathway: (S)-dihydroorotate from bicarbonate
Step 1 of 3: carbamoyl-phosphate synthase (glutamine-hydrolyzing) (EC 6.3.5.5); glutaminase (EC 3.5.1.2). Genes: carA (SAMN05192551_102351, A0A1I3CF95), carA (SAMN05192551_11342, A0A1I3HJ84)
  hydrogencarbonate + L-glutamine + 2 ATP + H2O = carbamoyl phosphate + L-glutamate + 2 ADP + phosphate + 2 H(+) [RHEA:18633]
  L-glutamine + H2O = L-glutamate + NH4(+) [RHEA:15889]
Step 1 of 3: carbamoyl-phosphate synthase (glutamine-hydrolyzing) (EC 6.3.5.5); carbamoyl-phosphate synthase (ammonia) (EC 6.3.4.16). Genes: carB (SAMN05192551_102352, A0A1I3CEL8), carB (SAMN05192551_11343, A0A1I3HJ03)
  hydrogencarbonate + L-glutamine + 2 ATP + H2O = carbamoyl phosphate + L-glutamate + 2 ADP + phosphate + 2 H(+) [RHEA:18633]
  hydrogencarbonate + NH4(+) + 2 ATP = carbamoyl phosphate + 2 ADP + phosphate + 2 H(+) [RHEA:18029]
Step 2 of 3: aspartate carbamoyltransferase (EC 2.1.3.2). Genes: pyrB (SAMN05192551_10547, A0A1I3EKI3)
  carbamoyl phosphate + L-aspartate = N-carbamoyl-L-aspartate + phosphate + H(+) [RHEA:20013]
Step 3 of 3: dihydroorotase (EC 3.5.2.3). Genes: pyrC (SAMN05192551_102369, A0A1I3CGL4)
  (S)-dihydroorotate + H2O = N-carbamoyl-L-aspartate + H(+) [RHEA:24296]

Sub-pathway: orotate from (S)-dihydroorotate (NAD(+) route)
Step 1 of 1: dihydroorotate dehydrogenase (NAD(+)) (EC 1.3.1.14). Genes: pyrD (SAMN05192551_11345, A0A1I3HJH8)
  (S)-dihydroorotate + NAD(+) = orotate + NADH + H(+) [RHEA:13513]
  (S)-dihydroorotate + A = orotate + AH2 [RHEA:18073]

Sub-pathway: UMP from orotate
Step 1 of 2: orotate phosphoribosyltransferase (EC 2.4.2.10). Genes: pyrE (SAMN05192551_104106, A0A1I3DTI6)
  orotidine 5'-phosphate + diphosphate = orotate + 5-phospho-alpha-D-ribose 1-diphosphate [RHEA:10380]
Step 2 of 2: orotidine-5'-phosphate decarboxylase (EC 4.1.1.23). Genes: pyrF (SAMN05192551_104107, A0A1I3DTT9)
  orotidine 5'-phosphate + H(+) = UMP + CO2 [RHEA:11596]

Not placed at a step:
Other members. Genes: SAMN05192551_107125 (A0A1I3FZU5), pyrK (SAMN05192551_11344, A0A1I3HIZ8)
